Thiamine metabolism in Grimontia hollisae CIP 101886
Subsystem of AGORA2 Grimontia hollisae CIP 101886, a genome-scale metabolic model of Grimontia hollisae CIP 101886, version 2.01. It holds 11 reactions and 11 genes.
Reactions are grouped by the subsystem they have in other AGORA2 strains.

1. 4-amino-5-hydroxymethyl-2-methylpyrimidine synthetase
   5-amino-1-(5-phospho-D-ribosyl)imidazole + H2O => 4-Amino-5-hydroxymethyl-2-methylpyrimidine + glycolaldehyde + 0.5 O2 + phosphate  (cytoplasm)
   Genes: g.2925.peg.1534

2. hydroxymethylpyrimidine kinase (ATP), EC 2.7.1.49
   4-Amino-5-hydroxymethyl-2-methylpyrimidine + ATP => 4-Amino-2-methyl-5-phosphomethylpyrimidine + ADP + H+  (cytoplasm)
   Genes: 675812.3.peg.1341

3. phosphomethylpyrimidine kinase, EC 2.7.4.7
   4-Amino-2-methyl-5-phosphomethylpyrimidine + ATP => 2-Methyl-4-amino-5-hydroxymethylpyrimidine diphosphate + ADP  (cytoplasm)
   Genes: 675812.3.1341_18.peg

4. thiamine-phosphate diphosphorylase, EC 2.5.1.3
   2-Methyl-4-amino-5-hydroxymethylpyrimidine diphosphate + 4-Methyl-5-(2-phosphoethyl)-thiazole + H+ => Diphosphate + Thiamin monophosphate  (cytoplasm)
   Genes: 675812.3.peg.222

5. thiamine-phosphate kinase, EC 2.7.4.16
   ATP + Thiamin monophosphate => ADP + Thiamine diphosphate  (cytoplasm)
   Genes: g.2925.peg.256

6. Thiamine-phosphate diphosphorylase
   2-Methyl-4-amino-5-hydroxymethylpyrimidine diphosphate + 4-Methyl-5-[2-(phosphonooxy)ethyl]-1,3-thiazole-2-carboxylate + 2 H+ <=> CO2 + Diphosphate + Thiamin monophosphate  (cytoplasm)
   Genes: 675812.3.222_5.peg

7. 4-amino-2-methyl-5-phosphomethylpyrimidine synthetase
   5-amino-1-(5-phospho-D-ribosyl)imidazole + H2O + NAD+ => 4-Amino-2-methyl-5-phosphomethylpyrimidine + 2 Formate + 3 H+ + NADH  (cytoplasm)
   Genes: 675812.3.peg.223

8. tRNA uracil 4-sulfurtransferase
   Adenylyl-[ThiS protein] + S-sulfanylcysteine-[IscS protein] + NADPH <=> AMP + HS-[IscS protein] + NADP+ + Thiocarboxy-[ThiS protein]  (cytoplasm)
   Genes: 675812.3.1756_15.peg

9. Thiazole synthase
   1-deoxy-D-xylulose 5-phosphate + Iminoglycine + Thiocarboxy-[ThiS protein] <=> 2-[(2R,5Z)-2-Carboxy-4-methylthiazol-5(2H)-ylidene]ethyl phosphate + 2 H2O + H+ + [ThiS protein]  (cytoplasm)
   Genes: 675812.3.219.peg

10. thiazole phosphate synthesis
   ATP + L-cysteine + 1-deoxy-D-xylulose 5-phosphate + L-tyrosine => 4-Hydroxy-benzyl alcohol + 4-Methyl-5-(2-phosphoethyl)-thiazole + L-alanine + AMP + CO2 + H2O + H+ + Diphosphate  (cytoplasm)
   Genes: 675812.3.peg.219

11. thiaminase, EC 3.5.99.2
   H2O + Thiamin => 4-Amino-5-hydroxymethyl-2-methylpyrimidine + 4-Methyl-5-(2-hydroxyethyl)-thiazole + H+  (cytoplasm)
   Genes: g.2925.peg.2212

Genes: g.2925.peg.1534, 675812.3.peg.223, 675812.3.219.peg, 675812.3.peg.1341, 675812.3.1341_18.peg, 675812.3.1756_15.peg, 675812.3.peg.219, g.2925.peg.2212, g.2925.peg.256, 675812.3.peg.222, 675812.3.222_5.peg